Cholesterol metabolism in Staphylococcus warneri L37603
Subsystem of AGORA2 Staphylococcus warneri L37603, a genome-scale metabolic model of Staphylococcus warneri L37603, version 2.01. It holds 6 reactions and 7 genes.

1. Dimethylallyltranstransferase (DMATT), EC 2.5.1.1
   Dimethylallyl diphosphate + Isopentenyl diphosphate => Geranyl diphosphate + Diphosphate  (cytosol)
   Genes: unknown gene and STAWA0001_RS09190 and unknown genes

2. Geranyltranstransferase (GRTT), EC 2.5.1.10
   Geranyl diphosphate + Isopentenyl diphosphate => Farnesyl diphosphate + Diphosphate  (cytosol)
   Genes: (STAWA0001_RS09190 and unknown genes or STAWA0001_RS09190

3. farnesyl-diphosphate:farnesyl-diphosphate farnesyltransferase (4,4-diapophytoene forming) (FRDPFT)
   2 Farnesyl diphosphate => Dehydrosqualene + 2 Diphosphate  (cytosol)
   Genes: WP_002450151.1 or STAWA0001_RS00295

4. Farnesyltranstransferase (FRTT), EC 2.5.1.29
   Farnesyl diphosphate + Isopentenyl diphosphate => 2-trans,6-trans,10-trans-geranylgeranyl diphosphate(3-) + Diphosphate  (cytosol)
   Genes: STAWA0001_RS05200 or STAWA0001_RS05190

5. Farnesyltranstransferase (Trans, Trans, Cis-Geranylgeranyl Diphosphate-Generating) (FT), EC 2.5.1.-
   Farnesyl diphosphate + Isopentenyl diphosphate => Diphosphate + trans,trans,cis-Geranylgeranyl diphosphate  (cytosol)
   Genes: STAWA0001_RS02285

6. Squalene epoxidase (nad[c]) (SQLE)
   H+ + NADH + O2 + squalene => (S)-2,3-epoxysqualene + H2O + NAD+  (cytosol)
   Genes: D3P10_RS06280 [WP_002451880.1]